UMP biosynthesis via de novo pathway in Solidesulfovibrio aerotolerans

Class: Pyrimidine metabolism. Proteins placed by automatic annotation (unreviewed entries).

Sub-pathway: (S)-dihydroorotate from bicarbonate
Step 1 of 3: carbamoyl-phosphate synthase (glutamine-hydrolyzing) (EC 6.3.5.5); glutaminase (EC 3.5.1.2). Genes: carA (GTA51_08080, A0A7C9MKP3)
  hydrogencarbonate + L-glutamine + 2 ATP + H2O = carbamoyl phosphate + L-glutamate + 2 ADP + phosphate + 2 H(+) [RHEA:18633]
  L-glutamine + H2O = L-glutamate + NH4(+) [RHEA:15889]
Step 1 of 3: carbamoyl-phosphate synthase (glutamine-hydrolyzing) (EC 6.3.5.5); carbamoyl-phosphate synthase (ammonia) (EC 6.3.4.16). Genes: carB (GTA51_03150, A0A7C9N437)
  hydrogencarbonate + L-glutamine + 2 ATP + H2O = carbamoyl phosphate + L-glutamate + 2 ADP + phosphate + 2 H(+) [RHEA:18633]
  hydrogencarbonate + NH4(+) + 2 ATP = carbamoyl phosphate + 2 ADP + phosphate + 2 H(+) [RHEA:18029]
Step 2 of 3: aspartate carbamoyltransferase (EC 2.1.3.2). Genes: pyrB (GTA51_06465, A0A7C9IMY5)
  carbamoyl phosphate + L-aspartate = N-carbamoyl-L-aspartate + phosphate + H(+) [RHEA:20013]
Step 3 of 3: dihydroorotase (EC 3.5.2.3). Genes: pyrC (GTA51_06460, A0A7C9J8F7)
  (S)-dihydroorotate + H2O = N-carbamoyl-L-aspartate + H(+) [RHEA:24296]

Sub-pathway: UMP from orotate
Step 1 of 2: orotate phosphoribosyltransferase (EC 2.4.2.10). Genes: pyrE (GTA51_06255, A0A7C9J8E2)
  orotidine 5'-phosphate + diphosphate = orotate + 5-phospho-alpha-D-ribose 1-diphosphate [RHEA:10380]
Step 2 of 2: orotidine-5'-phosphate decarboxylase (EC 4.1.1.23). Genes: pyrF (GTA51_03765, A0A7C9MTZ5)
  orotidine 5'-phosphate + H(+) = UMP + CO2 [RHEA:11596]

Not placed at a step:
Member. Genes: pyrD (GTA51_07190, A0A7C9J8M3)
  (S)-dihydroorotate + A = orotate + AH2 [RHEA:18073]
